Organism: Genlisea aurea
Source: PlantRegMap
Method: promoter scan with the factor's binding motif, no further support

Genes with the motif in their promoter (113):
M569_00067, M569_00342, M569_00369, M569_00751, M569_00817, M569_01173, M569_01328, M569_01359, M569_01517, M569_01570, M569_01609, M569_01785, M569_01804, M569_01921, M569_01924, M569_02016, M569_02017, M569_02065, M569_02172, M569_02337, M569_02506, M569_02885, M569_03085, M569_03088, M569_03325,
M569_03402, M569_03600, M569_03723, M569_03727, M569_03753, M569_03953, M569_04137, M569_04464, M569_04465, M569_05068, M569_05069, M569_05129, M569_05350, M569_05430, M569_05638, M569_05704, M569_05727, M569_05830, M569_05896, M569_05997, M569_06328, M569_06383, M569_06421, M569_06761, M569_06874,
M569_06903, M569_06906, M569_06912, M569_06918, M569_06981, M569_07257, M569_07554, M569_07964, M569_08227, M569_08548, M569_08667, M569_08668, M569_08695, M569_08811, M569_09361, M569_09492, M569_09646, M569_09647, M569_09694, M569_09787, M569_09838, M569_10091, M569_10191, M569_10942, M569_11047,
M569_11082, M569_11209, M569_11258, M569_11339, M569_11890, M569_12530, M569_12774, M569_12791, M569_12992, M569_13123, M569_13181, M569_13297, M569_13452, M569_13654, M569_13655, M569_13663, M569_13813, M569_13840, M569_14094, M569_14678, M569_14845, M569_14882, M569_14903, M569_14939, M569_15038,
M569_15194, M569_15830, M569_15852, M569_16023, M569_16276, M569_16445, M569_16620, M569_16849, M569_16868, M569_16957, M569_17520, M569_17535, M569_17661

Regulon: M569_05727 targets
